One subsystem of AGORA2 Capnocytophaga ochracea str Holt 25, a genome-scale metabolic model of Capnocytophaga ochracea str Holt 25, version 2.01: 12 reactions and 16 genes.

1. ADP:alpha-D-aldose-1-phosphate adenylyltransferase
   ADP + beta-L-Aldose 1-phosphate ⇌ ADP-aldose + phosphate  (cytosol)
   Genes: WP_002670936.1

2. Amide hydrolase
   Amide + H2O ⇌ R total + Ammonium  (cytosol)
   Genes: HMPREF1319_RS00620

3. D-Glyceraldehyde 3-phosphate phosphatase
   L-arginine + Glyceraldehyde 3-phosphate ⇌ H+ + L-N2-(2-Carboxyethyl)arginine + phosphate  (cytosol)
   Genes: WP_002672844.1 or HMPREF1319_RS06070

4. Carboxylic Acid Dissociation, EC 4.2.1.1
   CO2 + H2O ⇌ H+ + Bicarbonate  (cytosol)
   Genes: WP_002674995.1 or HMPREF1319_RS06390

5. Peptidylproline Cis-Trans-Isomerase, EC 5.2.1.8
   Peptidylproline-(Omega=0) ⇌ Peptidylproline-(Omega=180)  (cytosol)
   Genes: WP_002671790.1 or WP_002675547.1 or WP_002672469.1

6. Aminoacyl-tRNA Aminoacylhydrolase, EC 3.1.1.29
   N-Substituted-Aminoacyl-tRNA + H2O → N-Substituted-Amino-Acid + tRNA  (cytosol)
   Genes: HMPREF1319_RS00250

7. Monoamide of a dicarboxylic acid amidohydrolase
   H2O + Monoamide of a dicarboxylic acid ⇌ Dicarboxylate + Ammonium  (cytosol)
   Genes: HMPREF1319_RS00620

8. [Acetyl-CoA carboxylase] phosphate phosphohydrolase
   [Acetyl-CoA carboxylase] phosphate + H2O ⇌ [Acetyl-CoA carboxylase] + H+ + phosphate  (cytosol)
   Genes: WP_002672600.1 or WP_002671158.1

9. Peroxidase (Multiple Substrates), EC 1.11.1.21, 1.11.1.6, 1.11.1.7
   Hydrogen peroxide + methanol → formaldehyde + 2 H2O  (cytosol)
   Genes: WP_002673244.1

10. S-Adenosyl-L-methionine:tRNA-uridine 3-(3-amino-3-carboxypropyl)transferase
   tRNA-Uridine + S-Adenosyl-L-methionine ⇌ 5-Methylthioadenosine + 5 H+ + tRNA 3-(3-amino-3-carboxypropyl)-uridine  (cytosol)
   Genes: HMPREF1319_RS05555

11. CTP:D-Tagatose 6-Phosphate 1-Phosphotransferase
   D-tagatofuranose 6-phosphate(2-) + CTP ⇌ D-tagatofuranose 1,6-bisphosphate(4-) + CDP + H+  (cytosol)
   Genes: HMPREF1319_RS09650 or HMPREF1319_RS09865

12. ITP:D-Tagatose 6-Phosphate 1-Phosphotransferase
   D-tagatofuranose 6-phosphate(2-) + ITP(3-) ⇌ D-tagatofuranose 1,6-bisphosphate(4-) + H+ + IDP(3-)  (cytosol)
   Genes: HMPREF1319_RS09650 or HMPREF1319_RS09865

Subsystem: Miscellaneous